# Phenylalanine, tyrosine and tryptophan biosynthesis - Natronoglycomyces albus
KEGG pathway nav00400
Organism: Natronoglycomyces albus (Prokaryotes > Bacteria > Actinomycetota > Natronoglycomyces)
Derived from the reference map by orthology, which does not show that the pathway is active here.
Class: Metabolism > Amino acid metabolism

Tryptophan biosynthesis, chorismate => tryptophan (module M00023, complete in this genome)
1) Chorismate => Anthranilate. Chorismate + Ammonia <=> Anthranilate + Pyruvate + H2O (R00985, EC 4.1.3.27). Catalysed by anthranilate synthase: JQS30_03525. Alternatively: Chorismate + L-Glutamine <=> Anthranilate + Pyruvate + L-Glutamate (R00986, EC 4.1.3.27). Catalysed by anthranilate synthase: JQS30_03525.
2) Anthranilate <=> N-(5-Phospho-D-ribosyl)anthranilate. N-(5-Phospho-D-ribosyl)anthranilate + Diphosphate <=> Anthranilate + 5-Phospho-alpha-D-ribose 1-diphosphate (R01073, EC 2.4.2.18). Catalysed by anthranilate phosphoribosyltransferase: trpD (JQS30_06635).
3) N-(5-Phospho-D-ribosyl)anthranilate <=> 1-(2-Carboxyphenylamino)-1-deoxy-D-ribulose 5-phosphate (R03509, EC 5.3.1.24). Catalysed by phosphoribosylanthranilate isomerase: JQS30_11790; phosphoribosyl isomerase A: priA (JQS30_10525).
4) 1-(2-Carboxyphenylamino)-1-deoxy-D-ribulose 5-phosphate <=> Indoleglycerol phosphate. 1-(2-Carboxyphenylamino)-1-deoxy-D-ribulose 5-phosphate <=> Indoleglycerol phosphate + CO2 + H2O (R03508, EC 4.1.1.48). Catalysed by indole-3-glycerol phosphate synthase: trpC (JQS30_10475).
5) Indoleglycerol phosphate <=> L-Tryptophan. L-Serine + Indoleglycerol phosphate <=> L-Tryptophan + D-Glyceraldehyde 3-phosphate + H2O (R02722, EC 4.2.1.20). Catalysed by tryptophan synthase alpha chain: JQS30_10465; tryptophan synthase beta chain: trpB (JQS30_10470).

Shikimate pathway, phosphoenolpyruvate + erythrose-4P => chorismate (module M00022, partly present)
1) Phosphoenolpyruvate + D-Erythrose 4-phosphate => 2-Dehydro-3-deoxy-D-arabino-heptonate 7-phosphate. Phosphoenolpyruvate + D-Erythrose 4-phosphate + H2O <=> 2-Dehydro-3-deoxy-D-arabino-heptonate 7-phosphate + Orthophosphate (R01826, EC 2.5.1.54). Catalysed by 3-deoxy-7-phosphoheptulonate synthase: JQS30_05355, JQS30_09080.
2) 2-Dehydro-3-deoxy-D-arabino-heptonate 7-phosphate => 3-Dehydroquinate. 2-Dehydro-3-deoxy-D-arabino-heptonate 7-phosphate <=> 3-Dehydroquinate + Orthophosphate (R03083, EC 4.2.3.4). Catalysed by shikimate kinase / 3-dehydroquinate synthase: JQS30_06840.
3) 3-Dehydroquinate <=> 3-Dehydroshikimate. 3-Dehydroquinate <=> 3-Dehydroshikimate + H2O (R03084, EC 4.2.1.10). Catalysed by 3-dehydroquinate dehydratase II: aroQ (JQS30_06845).
4) 3-Dehydroshikimate <=> Shikimate. Reaction R02413. No gene is listed for this step.
5) Shikimate => Shikimate 3-phosphate. ATP + Shikimate <=> ADP + Shikimate 3-phosphate (R02412, EC 2.7.1.71). Catalysed by shikimate kinase / 3-dehydroquinate synthase: JQS30_06840.
6) Shikimate 3-phosphate <=> 5-O-(1-Carboxyvinyl)-3-phosphoshikimate. Phosphoenolpyruvate + Shikimate 3-phosphate <=> Orthophosphate + 5-O-(1-Carboxyvinyl)-3-phosphoshikimate (R03460, EC 2.5.1.19). Catalysed by 3-phosphoshikimate 1-carboxyvinyltransferase: aroA (JQS30_11720).
7) 5-O-(1-Carboxyvinyl)-3-phosphoshikimate => Chorismate. 5-O-(1-Carboxyvinyl)-3-phosphoshikimate <=> Chorismate + Orthophosphate (R01714, EC 4.2.3.5). Catalysed by chorismate synthase: aroC (JQS30_06835).

Phenylalanine biosynthesis, chorismate => phenylpyruvate => phenylalanine (module M00024, partly present)
1) Chorismate <=> Prephenate (R01715, EC 5.4.99.5). Catalysed by chorismate mutase: JQS30_13380.
2) Prephenate => Phenylpyruvate. Prephenate <=> Phenylpyruvate + H2O + CO2 (R01373, EC 4.2.1.51). Catalysed by prephenate dehydratase: pheA (JQS30_15915).
3) Phenylpyruvate <=> L-Phenylalanine. L-Phenylalanine + 2-Oxoglutarate <=> Phenylpyruvate + L-Glutamate (R00694, EC 2.6.1.1, 2.6.1.9). Catalysed by aspartate aminotransferase: JQS30_11055; histidinol-phosphate aminotransferase: hisC (JQS30_01645), JQS30_10545.

Tyrosine biosynthesis, chorismate => HPP => tyrosine (module M00025, partly present)
1) Chorismate <=> Prephenate. Reaction R01715 (JQS30_13380), as in step 1 of module M00024.
2) Prephenate <=> 3-(4-Hydroxyphenyl)pyruvate. Prephenate + NAD+ <=> 3-(4-Hydroxyphenyl)pyruvate + CO2 + NADH + H+ (R01728, EC 1.3.1.12). Catalysed by prephenate dehydrogenase: JQS30_14940.
3) 3-(4-Hydroxyphenyl)pyruvate <=> L-Tyrosine. L-Tyrosine + 2-Oxoglutarate <=> 3-(4-Hydroxyphenyl)pyruvate + L-Glutamate (R00734, EC 2.6.1.1, 2.6.1.9). Catalysed by aspartate aminotransferase: JQS30_11055; histidinol-phosphate aminotransferase: hisC, JQS30_10545.

Further reactions
  L-Arogenate => L-Phenylalanine. L-Arogenate <=> L-Phenylalanine + H2O + CO2 (R00691, EC 4.2.1.51). Catalysed by prephenate dehydratase: pheA.
  Indoleglycerol phosphate <=> Indole. Indoleglycerol phosphate <=> Indole + D-Glyceraldehyde 3-phosphate (R02340, EC 4.2.1.20). Catalysed by tryptophan synthase alpha chain: JQS30_10465; tryptophan synthase beta chain: trpB.
  Indole => L-Tryptophan. L-Serine + Indole <=> L-Tryptophan + H2O (R00674, EC 4.2.1.20). Catalysed by tryptophan synthase alpha chain: JQS30_10465; tryptophan synthase beta chain: trpB.
  L-Phenylalanine => L-Tyrosine. Tetrahydrobiopterin + L-Phenylalanine + Oxygen <=> Dihydrobiopterin + L-Tyrosine + H2O (R01795, EC 1.14.16.1). Catalysed by phenylalanine-4-hydroxylase: JQS30_12910.

Modules complete in this genome
  Tryptophan biosynthesis, chorismate => tryptophan (M00023)
